Glycolysis in Ferroacidibacillus organovorans

Class: Carbohydrate degradation. Proteins placed by automatic annotation (unreviewed entries).

Sub-pathway: D-glyceraldehyde 3-phosphate and glycerone phosphate from D-glucose
Step 2 of 4: glucose-6-phosphate isomerase (EC 5.3.1.9). Genes: pgi (ATW55_03595, A0A124IW51), pgi (B2M26_10735, A0A1V4ERI3)
  alpha-D-glucose 6-phosphate = beta-D-fructose 6-phosphate [RHEA:11816]
Step 3 of 4: 6-phosphofructokinase (EC 2.7.1.11). Genes: pfkA (ATW55_12180, A0A124IWF2), pfkA (B2M26_12865, A0A162UDX7)
  beta-D-fructose 6-phosphate + ATP = beta-D-fructose 1,6-bisphosphate + ADP + H(+) [RHEA:16109]

Sub-pathway: D-glyceraldehyde 3-phosphate from glycerone phosphate
Step 1 of 1: triose-phosphate isomerase (EC 5.3.1.1). Genes: tpiA (ATW55_06190, A0A101XTV2), tpiA (B2M26_13070, A0A161PX77)
  D-glyceraldehyde 3-phosphate = dihydroxyacetone phosphate [RHEA:18585]

Sub-pathway: pyruvate from D-glyceraldehyde 3-phosphate
Step 2 of 5: phosphoglycerate kinase (EC 2.7.2.3). Genes: pgk (ATW55_06185, A0A101XTR1), pgk (B2M26_13065, A0A1V4EQA0)
  (2R)-3-phosphoglycerate + ATP = (2R)-3-phospho-glyceroyl phosphate + ADP [RHEA:14801]
Step 3 of 5: phosphoglycerate mutase (2,3-diphosphoglycerate-dependent) (EC 5.4.2.11); phosphoglycerate mutase (2,3-diphosphoglycerate-independent) (EC 5.4.2.12). Genes: gpmI (ATW55_06195, A0A101XTU0), gpmI (B2M26_13075, A0A1V4EQ68)
  (2R)-2-phosphoglycerate = (2R)-3-phosphoglycerate [RHEA:15901]
Step 4 of 5: phosphopyruvate hydratase (EC 4.2.1.11). Genes: eno (ATW55_06200, A0A101XTV5), eno (B2M26_13080, A0A1V4EQQ0)
  (2R)-2-phosphoglycerate = phosphoenolpyruvate + H2O [RHEA:10164]
Step 5 of 5: pyruvate kinase (EC 2.7.1.40). Genes: B2M26_12870 (A0A161QHI7)
  pyruvate + ATP = phosphoenolpyruvate + ADP + H(+) [RHEA:18157]
